Meiosis - yeast - Lodderomyces elongisporus
KEGG pathway lel04113
Organism: Lodderomyces elongisporus (Eukaryotes > Fungi > Ascomycetes > Pichiomycetes)
Derived from the reference map by orthology, which does not show that the pathway is active here.
Class: Cellular Processes > Cell growth and death

During meiosis, a single round of DNA replication is followed by two rounds of chromosome segregation, called meiosis I and meiosis II. At meiosis I, one pair of sister chromatids recombines with, then segregates from, its homologous pair, while the sister chromatids segregate from each other at meoisis II. In yeast, the switch to enter growth phase or meiosis phase is controlled by nutritional signals. At the onset of meiosis, nutritional signaling pathways converge on transcriptional regulation of Ime1. Ime1 is a transcriptional activator to promote expression of early meiosis-specific genes required for pre-meiotic DNA replication and meiotic recombination. Two of the early meiosis-specific genes, a transcriptional activator, Ndt80, and a CDK2 homolog, Ime2, are required for the transcription of middle meiosis-specific genes, which includes B-type cyclin genes and genes involved in spore wall formation. Polo-like kinase Cdc5, whose expression is activated by Ndt80, is required for the critical step in meiotic progression. Cdc5 regulates sister-kinetochore co-orientation by promoting the localization of Mam1 and Lrs4, components of the co-orientation complex, to kinetochores. Cdc5 also phosphorylates the meiotic cohesin subunit Rec8, which is essential for its cleavage and removal by separase. Moreover, Cdc5 promotes the release of protein phosphatase Cdc14 from the nuclezus, which is required for anaphase I spindle disassembly and exit from meiosis I. The centromeric protein Sgo1 is a key regulator of meiotic chromosome segregation. Sgo1 with PP2A may protect pericentromeric but not arm cohesion of sister chromatids during meiosis I. Sgo1 then disappears at meiosis II to allow sister chromatids to separate.

[Interactions and regulation (reference wiring, genes placed by orthology)]
D-Glucose is linked to the complex of GPR1 + GPA2 (relation type not given).
The complex of GPR1 + GPA2 activates CYR1_2.
RAS1/PVL30_003508 [KRAS] activates CYR1_2.
PVL30_001365 [HORMAD] indirectly inhibits SWE1 by phosphorylation.
SWE1 inhibits CDC28 by phosphorylation.
The complex of DDC1 + MEC3 + RAD17_2 binds RAD17_1.
The complex of DDC1 + MEC3 + RAD17_2 activates MEC1.
MEC1 activates RAD53 by phosphorylation.
RAD53 activates CDC5 by phosphorylation.
CDC5 inhibits PVL30_001776 [REC8] by phosphorylation.
CDC5 indirectly activates CDC14.
CDC14 indirectly activates CDC28.
RAD17_1 activates MEC1.
The complex of MAD2 + MAD1 inhibits APC1 group (APC1, CDC27, cut9, cut23, PVL30_003831 [APC2], PVL30_004810 [APC4], PVL30_004445 [APC5], PVL30_000829 [APC10]).
The complex of CDC28 + CLN2 activates the complex of SWI6 + SWI4 by phosphorylation.
PKA1/TPK2_3 inhibits MSN4 by phosphorylation.
PKA1/TPK2_3 activates EFH1/PVL30_002490 [EFG1] by phosphorylation.
ESP1 inhibits the complex of SMC3 + SMC1 + PVL30_001776 [REC8] + IRR1 and CDC14.
ESP1 inhibits the complex of SMC3 + SMC1 + PVL30_001776 [REC8] + IRR1.
PKA1/TPK2_3 inhibits RIM15 by phosphorylation.
RIM15 activates UME6/PVL30_003900 [UME6] by phosphorylation.
UME6/PVL30_003900 [UME6] represses expression of IME2.
IME2 activates PVL30_001147 [NDT80]/PVL30_002835 [NDT80] by phosphorylation.
PVL30_001147 [NDT80]/PVL30_002835 [NDT80] induces expression of PVL30_001532 [SPS1], PVL30_002391 [SPS4], CLB4 and CDC5.
CDC28 activates CDC6 by phosphorylation.
CDC6 binds ORC1 group (ORC1, ORC3, ORC4, PVL30_002641 [ORC5], PVL30_001338 [ORC6]).
ORC1 group binds MCM5 group (MCM5, mcm7, CDC54, MCM3, MCM6).
The complex of RTS1 + TPD3/PPH21 indirectly activates PVL30_001776 [REC8].
CDC45 binds MCM5 group.
The complex of CDC7 + DBF4 activates MCM5 group by phosphorylation.

[Genes]
TOR1 (PVL30_003308): phosphatidylinositol kinase-protein kinase tor1 [K07203; EC 2.7.11.1]
CLN2 (PVL30_004546): G1/S-specific cyclin [K06646]
CDC28 (PVL30_002689): Cyclin-dependent kinase catalytic subunit [K04563; EC 2.7.11.22]
SWI4 (PVL30_001556): transcription factor [K06649]
SWI6 (PVL30_000537): transcriptional regulator swi6 [K06648]
HXT5_1 (PVL30_000915): hexose transporter hxt5 [K08139]
HXT5_2 (PVL30_001219): hexose transporter hxt5 [K08139]
HXT5_3 (PVL30_001220): hexose transporter hxt5 [K08139]
SNF3 (PVL30_003690): Plasma membrane low glucose sensor [K08139]
SNF1 (PVL30_004611): Protein kinase [K12761; EC 2.7.11.1]
GPR1 (PVL30_004617): G protein-coupled receptor gpr1 [K12762]
GPA2 (PVL30_003594): Guanine nucleotide-binding protein alpha-2 subunit [K04630]
RAS1 (PVL30_003219): Ras GTPase [K07827]
PVL30_003508: uncharacterized protein [K07827]
CYR1_2 (PVL30_005353): cysteinyl-tRNA synthetase [K01768; EC 4.6.1.1]
PKA1 (PVL30_000539): camp-dependent protein kinase catalytic subunit [K04345; EC 2.7.11.11]
TPK2_3 (PVL30_003298): cAMP-dependent protein kinase catalytic subunit [K04345; EC 2.7.11.11]
MSN4 (PVL30_000517): zf-C2H2 Zinc finger, C2H2 type [K09468]
EFH1 (PVL30_001859): basic helix-loop-helix transcription factor [K12763]
PVL30_002490: uncharacterized protein [K12763]
IME2 (PVL30_000253): Serine/threonine protein kinase [K12765; EC 2.7.11.1]
CDC6 (PVL30_003065): AAA ATPase [K02213]
ORC1 (PVL30_001326): Origin recognition complex, subunit 1 [K02603]
ORC3 (PVL30_002318): Origin recognition complex subunit 3 [K02605]
ORC4 (PVL30_004763): origin recognition complex subunit 4 [K02606]
PVL30_002641: uncharacterized protein [K02607]
PVL30_001338: uncharacterized protein [K02608]
MCM3 (PVL30_001823): MCM DNA helicase complex subunit [K02541; EC 5.6.2.3]
CDC54 (PVL30_003014): MCM DNA helicase complex subunit [K02212; EC 5.6.2.3]
MCM5 (PVL30_001850): minichromosome maintenance protein 5 [K02209; EC 5.6.2.3]
MCM6 (PVL30_000067): MCM DNA helicase complex subunit mcm6 [K02542; EC 5.6.2.3]
mcm7 (PVL30_003402): DNA replication licensing factor MCM7 [K02210; EC 5.6.2.3]
CDC45 (PVL30_002494): DNA replication initiation factor cdc45 [K06628]
CDC7 (PVL30_000599): Cell division control protein 7 [K02214; EC 2.7.11.1]
DBF4 (PVL30_005280): Cdc7p-Dbf4p kinase complex regulatory subunit [K02309]
RIM15 (PVL30_005196): rim15, signal transduction response regulator [K12767; EC 2.7.11.36]
UME6 (PVL30_000489): DNA-binding transcriptional regulator ume6 [K09243]
PVL30_003900: uncharacterized protein [K09243]
DLH1 (PVL30_003013): carboxymethylenebutenolidase [K10872]
PVL30_001147: uncharacterized protein [K12769]
PVL30_002835: uncharacterized protein [K12769]
PVL30_001532: uncharacterized protein [K12771; EC 2.7.11.1]
PVL30_002391: uncharacterized protein [K12772]
CLB4 (PVL30_005206): B-type cyclin [K06659]
CDC5 (PVL30_001341): Cell cycle serine/threonine-protein kinase cdc5/MSD2 [K06660; EC 2.7.11.21]
CDC14 (PVL30_005442): cell division control protein 14 [K06639; EC 3.1.3.16, 3.1.3.48]
GLC7 (PVL30_002559): type 1 serine/threonine-protein phosphatase catalytic subunit glc7 [K06269; EC 3.1.3.16]
pzh1 (PVL30_002570): serine/threonine protein phosphatase Pzh1 [K06269; EC 3.1.3.16]
PVL30_005665: uncharacterized protein [K06269; EC 3.1.3.16]
PVL30_001365: uncharacterized protein [K12778]
SWE1 (PVL30_003089): mitosis inhibitor protein kinase swe1 [K03114; EC 2.7.11.1]
MEC3 (PVL30_001847): mitosis entry checkpoint [K02544]
DDC1 (PVL30_002027): DNA damage checkpoint protein [K06663]
RAD17_2 (PVL30_004012): Cell cycle checkpoint protein Rad17 [K02830; EC 3.1.11.2]
RAD17_1 (PVL30_003891): RFC checkpoint protein Rad17 [K06662]
MEC1 (PVL30_004719): serine/threonine-protein kinase M1 [K02543]
RAD53 (PVL30_002319): Protein kinase protein rad53 [K02831; EC 2.7.11.-]
ESP1 (PVL30_001409): separin protein [K02365; EC 3.4.22.49]
SMC1 (PVL30_000284): Structural maintenance of chromosomes protein 1 [K06636]
SMC3 (PVL30_002096): Structural maintenance of chromosomes protein 3 [K06669]
PVL30_001776: uncharacterized protein [K12780]
IRR1 (PVL30_003112): cohesin complex subunit [K06671]
MAD2 (PVL30_001668): Mitotic spindle checkpoint component mad2 [K02537]
MAD1 (PVL30_003025): coiled-coil domain-containing protein mad1 [K06679]
APC1 (PVL30_001467): Anaphase-promoting complex subunit 1 [K03348]
PVL30_003831: uncharacterized protein [K03349]
CDC27 (PVL30_000163): anaphase-promoting complex subunit cdc27 [K03350]
PVL30_004810: uncharacterized protein [K03351]
PVL30_004445: uncharacterized protein [K03352]
cut9 (PVL30_004382): anaphase-promoting complex subunit Cut9 [K03353]
cut23 (PVL30_002581): Anaphase-promoting complex subunit 8 [K03355]
PVL30_000829: uncharacterized protein [K03357]
BUB1 (PVL30_004287): protein kinase [K02178; EC 2.7.11.1]
RTS1 (PVL30_001866): serine/threonine-protein phosphatase 2A 56 kDa regulatory subunit delta isoform [K11584]
PPH21 (PVL30_002247): protein phosphatase type 2A [K04382; EC 3.1.3.16]
TPD3 (PVL30_003843): protein phosphatase 2A structural subunit [K03456]

[Compounds on the reference map, across all species]
D-Glucose; HCO3-; 3',5'-Cyclic AMP

[Related pathways]
Cell cycle - yeast; Ubiquitin mediated proteolysis
